Upstream protein: A0A8I5ZYG5
Organism: Rattus norvegicus (translated from human by orthology)
Modification: phosphorylation
Evidence: text mining, prediction, high-throughput screens or automatic expansion of pathway diagrams; not curated as such by hand; the effect may be indirect

Proteins and sites reported downstream:
- Crk: Tyr221 [REACH, Sparser; PMID 19426560]
- Grin2b: Tyr1472 [Sparser; PMID 26589795]